Organism: Methanospirillum lacunae. Proteins placed by automatic annotation (unreviewed entries).

Sub-pathway: L-histidine from 5-phospho-alpha-D-ribose 1-diphosphate
Step 1 of 9: ATP phosphoribosyltransferase (EC 2.4.2.17). Genes: hisG (DK846_02890, A0A2V2NCF3)
  1-(5-phospho-beta-D-ribosyl)-ATP + diphosphate = 5-phospho-alpha-D-ribose 1-diphosphate + ATP [RHEA:18473]
Step 2 of 9: phosphoribosyl-ATP diphosphatase (EC 3.6.1.31). Genes: hisE (DK846_02215, A0A2V2N5W9)
  1-(5-phospho-beta-D-ribosyl)-ATP + H2O = 1-(5-phospho-beta-D-ribosyl)-5'-AMP + diphosphate + H(+) [RHEA:22828]
Step 3 of 9: phosphoribosyl-AMP cyclohydrolase (EC 3.5.4.19). Genes: hisI (DK846_07025, A0A2V2MX21)
  1-(5-phospho-beta-D-ribosyl)-5'-AMP + H2O = 1-(5-phospho-beta-D-ribosyl)-5-[(5-phospho-beta-D-ribosylamino)methylideneamino]imidazole-4-carboxamide [RHEA:20049]
Step 4 of 9: 1-(5-phosphoribosyl)-5-[(5-phosphoribosylamino)methylideneamino]imidazole-4-carboxamide isomerase (EC 5.3.1.16). Genes: hisA (DK846_02885, A0A2V2NCP0)
  1-(5-phospho-beta-D-ribosyl)-5-[(5-phospho-beta-D-ribosylamino)methylideneamino]imidazole-4-carboxamide = 5-[(5-phospho-1-deoxy-D-ribulos-1-ylimino)methylamino]-1-(5-phospho-beta-D-ribosyl)imidazole-4-carboxamide [RHEA:15469]
Step 5 of 9: imidazole glycerol-phosphate synthase (EC 4.3.2.10). Genes: DK846_07820 (A0A2V2N513), hisF (DK846_03155, A0A2V2N6P1)
  5-[(5-phospho-1-deoxy-D-ribulos-1-ylimino)methylamino]-1-(5-phospho-beta-D-ribosyl)imidazole-4-carboxamide + L-glutamine = D-erythro-1-(imidazol-4-yl)glycerol 3-phosphate + 5-amino-1-(5-phospho-beta-D-ribosyl)imidazole-4-carboxamide + L-glutamate + H(+) [RHEA:24793]
Step 5 of 9: imidazole glycerol-phosphate synthase (EC 4.3.2.10); glutaminase (EC 3.5.1.2). Genes: hisH (DK846_08340, A0A2V2MUZ7), hisH (DK846_07815, A0A2V2N2S0)
  5-[(5-phospho-1-deoxy-D-ribulos-1-ylimino)methylamino]-1-(5-phospho-beta-D-ribosyl)imidazole-4-carboxamide + L-glutamine = D-erythro-1-(imidazol-4-yl)glycerol 3-phosphate + 5-amino-1-(5-phospho-beta-D-ribosyl)imidazole-4-carboxamide + L-glutamate + H(+) [RHEA:24793]
  L-glutamine + H2O = L-glutamate + NH4(+) [RHEA:15889]
Step 6 of 9: imidazoleglycerol-phosphate dehydratase (EC 4.2.1.19). Genes: hisB (DK846_02880, A0A2V2N8X6)
  D-erythro-1-(imidazol-4-yl)glycerol 3-phosphate = 3-(imidazol-4-yl)-2-oxopropyl phosphate + H2O [RHEA:11040]
Step 7 of 9: histidinol-phosphate transaminase (EC 2.6.1.9). Genes: hisC (DK846_14140, A0A2V2MW53)
  L-histidinol phosphate + 2-oxoglutarate = 3-(imidazol-4-yl)-2-oxopropyl phosphate + L-glutamate [RHEA:23744]
Step 9 of 9: histidinol dehydrogenase (EC 1.1.1.23). Genes: hisD (DK846_14100, A0A2V2MWP1)
  L-histidinol + 2 NAD(+) + H2O = L-histidine + 2 NADH + 3 H(+) [RHEA:20641]

Pathway: L-histidine biosynthesis (amino-acid biosynthesis) in Methanospirillum lacunae.
